MapMan bin: Protein homeostasis > ubiquitin-proteasome system > N-degron pathways > Arg/N-degron pathway > N-terminal modification > Nt-asparagine amidase (NTAN)
Species: Lactuca sativa
Database: MapMan bin assignment (PLAZA 5.0)
Identifier: 19.2.1.2.1.4
Parent bin: Protein homeostasis > ubiquitin-proteasome system > N-degron pathways > Arg/N-degron pathway > N-terminal modification

Genes assigned to this bin (1):
- Lsat_1_v5_gn_1_110081
